Organism: Trochodendron aralioides
Source: MapMan bin assignment (PLAZA 5.0)

Genes assigned to this bin (1):
- TAR633G0463

MapMan bin: Coenzyme metabolism > iron-sulfur cluster assembly machinery > cytosolic CIA system > transfer phase > assembly factor (CIA1)
Identifier: 7.11.3.2.1
Parent bin: Coenzyme metabolism > iron-sulfur cluster assembly machinery > cytosolic CIA system > transfer phase
